# Enzyme classification > EC_1 oxidoreductases > EC_1.8 oxidoreductase acting on sulfur group of donor

Organism: Trifolium pratense
Source: MapMan bin assignment (PLAZA 5.0)

Genes assigned to this bin (1):
- TPR.G38271

Identifier: 50.1.8
Parent bin: Enzyme classification > EC_1 oxidoreductases
